# Phenylalanine, tyrosine and tryptophan biosynthesis - Pseudomonas brenneri
KEGG pathway pbre00400
Organism: Pseudomonas brenneri (Prokaryotes > Bacteria > other Gammaproteobacteria > Pseudomonas)
Derived from the reference map by orthology, which does not show that the pathway is active here.
Class: Metabolism > Amino acid metabolism

[Shikimate pathway, phosphoenolpyruvate + erythrose-4P => chorismate (module M00022, complete in this genome)]
1) Phosphoenolpyruvate + D-Erythrose 4-phosphate => 2-Dehydro-3-deoxy-D-arabino-heptonate 7-phosphate. Phosphoenolpyruvate + D-Erythrose 4-phosphate + H2O <=> 2-Dehydro-3-deoxy-D-arabino-heptonate 7-phosphate + Orthophosphate (R01826, EC 2.5.1.54). Catalysed by 3-deoxy-7-phosphoheptulonate synthase: QDY63_02865, QDY63_17530, QDY63_19605, QDY63_19695.
2) 2-Dehydro-3-deoxy-D-arabino-heptonate 7-phosphate => 3-Dehydroquinate. 2-Dehydro-3-deoxy-D-arabino-heptonate 7-phosphate <=> 3-Dehydroquinate + Orthophosphate (R03083, EC 4.2.3.4). Catalysed by 3-dehydroquinate synthase: aroB (QDY63_03395).
3) 3-Dehydroquinate <=> 3-Dehydroshikimate. 3-Dehydroquinate <=> 3-Dehydroshikimate + H2O (R03084, EC 4.2.1.10). Catalysed by 3-dehydroquinate dehydratase II: aroQ (QDY63_04415), aroQ (QDY63_25600).
4) 3-Dehydroshikimate <=> Shikimate. Shikimate + NADP+ <=> 3-Dehydroshikimate + NADPH + H+ (R02413, EC 1.1.1.25). Catalysed by shikimate dehydrogenase: aroE (QDY63_01485), QDY63_18575.
5) Shikimate => Shikimate 3-phosphate. ATP + Shikimate <=> ADP + Shikimate 3-phosphate (R02412, EC 2.7.1.71). Catalysed by shikimate kinase: aroK (QDY63_03390).
6) Shikimate 3-phosphate <=> 5-O-(1-Carboxyvinyl)-3-phosphoshikimate. Phosphoenolpyruvate + Shikimate 3-phosphate <=> Orthophosphate + 5-O-(1-Carboxyvinyl)-3-phosphoshikimate (R03460, EC 2.5.1.19). Catalysed by 3-phosphoshikimate 1-carboxyvinyltransferase: aroA (QDY63_14095); cyclohexadieny/prephenate dehydrogenase / 3-phosphoshikimate 1-carboxyvinyltransferase: QDY63_19975.
7) 5-O-(1-Carboxyvinyl)-3-phosphoshikimate => Chorismate. 5-O-(1-Carboxyvinyl)-3-phosphoshikimate <=> Chorismate + Orthophosphate (R01714, EC 4.2.3.5). Catalysed by chorismate synthase: aroC (QDY63_20220).

[Tryptophan biosynthesis, chorismate => tryptophan (module M00023, complete in this genome)]
1) Chorismate => Anthranilate. Chorismate + Ammonia <=> Anthranilate + Pyruvate + H2O (R00985, EC 4.1.3.27). Catalysed by anthranilate synthase component I: trpE (QDY63_26945); anthranilate synthase component II: QDY63_26935. Alternatively: Chorismate + L-Glutamine <=> Anthranilate + Pyruvate + L-Glutamate (R00986, EC 4.1.3.27). Catalysed by anthranilate synthase component I: trpE; anthranilate synthase component II: QDY63_26935.
2) Anthranilate <=> N-(5-Phospho-D-ribosyl)anthranilate. N-(5-Phospho-D-ribosyl)anthranilate + Diphosphate <=> Anthranilate + 5-Phospho-alpha-D-ribose 1-diphosphate (R01073, EC 2.4.2.18). Catalysed by anthranilate phosphoribosyltransferase: trpD (QDY63_26930).
3) N-(5-Phospho-D-ribosyl)anthranilate <=> 1-(2-Carboxyphenylamino)-1-deoxy-D-ribulose 5-phosphate (R03509, EC 5.3.1.24). Catalysed by phosphoribosylanthranilate isomerase: QDY63_10470.
4) 1-(2-Carboxyphenylamino)-1-deoxy-D-ribulose 5-phosphate <=> Indoleglycerol phosphate. 1-(2-Carboxyphenylamino)-1-deoxy-D-ribulose 5-phosphate <=> Indoleglycerol phosphate + CO2 + H2O (R03508, EC 4.1.1.48). Catalysed by indole-3-glycerol phosphate synthase: trpC (QDY63_26925).
5) Indoleglycerol phosphate <=> L-Tryptophan. L-Serine + Indoleglycerol phosphate <=> L-Tryptophan + D-Glyceraldehyde 3-phosphate + H2O (R02722, EC 4.2.1.20). Catalysed by tryptophan synthase alpha chain: trpA (QDY63_01535); tryptophan synthase beta chain: trpB (QDY63_01540).

[Phenylalanine biosynthesis, chorismate => phenylpyruvate => phenylalanine (module M00024, complete in this genome)]
1) Chorismate <=> Prephenate (R01715, EC 5.4.99.5). Catalysed by chorismate mutase / prephenate dehydratase: pheA (QDY63_19985).
2) Prephenate => Phenylpyruvate. Prephenate <=> Phenylpyruvate + H2O + CO2 (R01373, EC 4.2.1.51). Catalysed by chorismate mutase / prephenate dehydratase: pheA.
3) Phenylpyruvate <=> L-Phenylalanine. L-Phenylalanine + 2-Oxoglutarate <=> Phenylpyruvate + L-Glutamate (R00694, EC 2.6.1.1, 2.6.1.57, 2.6.1.9). Catalysed by aspartate aminotransferase: QDY63_08940; histidinol-phosphate aminotransferase: hisC (QDY63_12850), hisC (QDY63_19980), hisC (QDY63_24580); aromatic-amino-acid transaminase: QDY63_10330.

[Tyrosine biosynthesis, chorismate => arogenate => tyrosine (module M00040, complete in this genome)]
1) Chorismate <=> Prephenate. Reaction R01715 (pheA), as in step 1 of module M00024.
2) Prephenate => L-Arogenate. Oxaloacetate + L-Arogenate <=> L-Aspartate + Prephenate (R01731, EC 2.6.1.57). Catalysed by aromatic-amino-acid transaminase: QDY63_10330.
3) L-Arogenate => L-Tyrosine. L-Arogenate + NAD+ <=> L-Tyrosine + CO2 + NADH + H+ (R00732, EC 1.3.1.43). Catalysed by cyclohexadieny/prephenate dehydrogenase / 3-phosphoshikimate 1-carboxyvinyltransferase: QDY63_19975.

[Tyrosine biosynthesis, chorismate => HPP => tyrosine (module M00025, partly present)]
1) Chorismate <=> Prephenate. Reaction R01715 (pheA), as in step 1 of module M00024.
2) Prephenate <=> 3-(4-Hydroxyphenyl)pyruvate. Prephenate + NAD+ <=> 3-(4-Hydroxyphenyl)pyruvate + CO2 + NADH + H+ (R01728, EC 1.3.1.12). Catalysed by cyclohexadieny/prephenate dehydrogenase / 3-phosphoshikimate 1-carboxyvinyltransferase: QDY63_19975.
3) 3-(4-Hydroxyphenyl)pyruvate <=> L-Tyrosine. L-Tyrosine + 2-Oxoglutarate <=> 3-(4-Hydroxyphenyl)pyruvate + L-Glutamate (R00734, EC 2.6.1.1, 2.6.1.57, 2.6.1.9). Catalysed by aspartate aminotransferase: QDY63_08940; histidinol-phosphate aminotransferase: hisC; aromatic-amino-acid transaminase: QDY63_10330.

[Further reactions]
L-Arogenate => L-Phenylalanine. L-Arogenate <=> L-Phenylalanine + H2O + CO2 (R00691, EC 4.2.1.51). Catalysed by chorismate mutase / prephenate dehydratase: pheA.
3-Dehydroshikimate => 3,4-Dihydroxybenzoate. 3-Dehydroshikimate <=> 3,4-Dihydroxybenzoate + H2O (R01627, EC 4.2.1.118). Catalysed by 3-dehydroshikimate dehydratase: QDY63_25615.
Shikimate <=> 3-Dehydroshikimate. Shikimate + PQQ <=> 3-Dehydroshikimate + PQQH2 (R02415, EC 1.1.5.8). Catalysed by quinate dehydrogenase (quinone): QDY63_15460.
Shikimate <=> 3-Dehydroshikimate. Shikimate + NAD+ <=> 3-Dehydroshikimate + NADH + H+ (R06847, EC 1.1.1.24). Catalysed by quinate/shikimate dehydrogenase (NAD+): QDY63_25605.
Indoleglycerol phosphate <=> Indole. Indoleglycerol phosphate <=> Indole + D-Glyceraldehyde 3-phosphate (R02340, EC 4.2.1.20). Catalysed by tryptophan synthase alpha chain: trpA; tryptophan synthase beta chain: trpB.
Indole => L-Tryptophan. L-Serine + Indole <=> L-Tryptophan + H2O (R00674, EC 4.2.1.20). Catalysed by tryptophan synthase alpha chain: trpA; tryptophan synthase beta chain: trpB.
L-Phenylalanine => L-Tyrosine. Tetrahydrobiopterin + L-Phenylalanine + Oxygen <=> Dihydrobiopterin + L-Tyrosine + H2O (R01795, EC 1.14.16.1). Catalysed by phenylalanine-4-hydroxylase: phhA (QDY63_08950).
Quinate <=> 3-Dehydroquinate. Quinate + NAD+ <=> 3-Dehydroquinate + NADH + H+ (R01872, EC 1.1.1.24). Catalysed by quinate/shikimate dehydrogenase (NAD+): QDY63_25605.
Quinate <=> 3-Dehydroquinate. Quinate + PQQ <=> PQQH2 + 3-Dehydroquinate (R01873, EC 1.1.5.8). Catalysed by quinate dehydrogenase (quinone): QDY63_15460.

[Modules complete in this genome]
Shikimate pathway, phosphoenolpyruvate + erythrose-4P => chorismate (M00022)
Tryptophan biosynthesis, chorismate => tryptophan (M00023)
Phenylalanine biosynthesis, chorismate => phenylpyruvate => phenylalanine (M00024)
Tyrosine biosynthesis, chorismate => arogenate => tyrosine (M00040)
